Pyridoxal 5'-phosphate salvage in Culex quinquefasciatus

Class: Cofactor metabolism. Proteins placed by automatic annotation (unreviewed entries).

Sub-pathway: pyridoxal 5'-phosphate from pyridoxal
Step 1 of 1: pyridoxal kinase (EC 2.7.1.35). Genes: 6054516 (B0XL94)
  pyridoxal + ATP = pyridoxal 5'-phosphate + ADP + H(+) [RHEA:10224]
  pyridoxine + ATP = pyridoxine 5'-phosphate + ADP + H(+) [RHEA:25108]
  pyridoxamine + ATP = pyridoxamine 5'-phosphate + ADP + H(+) [RHEA:25104]

Not placed at a step:
Other members. Genes: 6046002 (B0X0U6)
